A KEGG organism pathway
Organism: Haloarcula sp. JP-L23 (Prokaryotes > Archaea > Methanobacteriota > Haloarcula)
The steps and any description are KEGG's general ones. This genome's genes are matched to them by orthology.

Reactions
  UDP-alpha-D-galactose <=> UDP-glucose. UDP-glucose <=> UDP-alpha-D-galactose (R00291, EC 5.1.3.2). Catalysed by UDP-glucose 4-epimerase: G9465_00230, G9465_10420, G9465_10800, G9465_11895.
  D-Galactonate => 2-Dehydro-3-deoxy-D-galactonate. D-Galactonate <=> 2-Dehydro-3-deoxy-D-galactonate + H2O (R03033, EC 4.2.1.140, 4.2.1.6). Catalysed by galactonate dehydratase: dgoD (G9465_01280), dgoD (G9465_06290); gluconate/galactonate dehydratase: G9465_00310, G9465_01190, G9465_11295, G9465_19980.
  2-Dehydro-3-deoxy-6-phospho-D-galactonate => D-Glyceraldehyde 3-phosphate. 2-Dehydro-3-deoxy-6-phospho-D-galactonate <=> Pyruvate + D-Glyceraldehyde 3-phosphate (R01064, EC 4.1.2.55). Catalysed by 2-dehydro-3-deoxy-phosphogluconate/2-dehydro-3-deoxy-6-phosphogalactonate aldolase: eda (G9465_00890).
  alpha-D-Glucose <=> alpha-D-Glucose 6-phosphate. ATP + alpha-D-Glucose <=> ADP + alpha-D-Glucose 6-phosphate (R01786, EC 2.7.1.2). Catalysed by glucokinase: G9465_11190.
  Galactan => D-Galactose. Galactan + H2O <=> D-Galactose + Galactan (R01105, EC 3.2.1.23). Catalysed by beta-galactosidase: G9465_01285.
  Sucrose => D-Glucose + D-Fructose. Sucrose + H2O <=> D-Fructose + D-Glucose (R00801, EC 3.2.1.10, 3.2.1.20, 3.2.1.26). Catalysed by oligo-1,6-glucosidase: G9465_11325, G9465_11330, G9465_11335, G9465_18935, G9465_18940, G9465_20850; alpha-glucosidase: G9465_06350; beta-fructofuranosidase: G9465_15155.
  Raffinose => Melibiose. Raffinose + H2O <=> Melibiose + D-Fructose (R02410, EC 3.2.1.26). Catalysed by beta-fructofuranosidase: G9465_15155.
  Stachyose => D-Gal alpha 1->6D-Gal alpha 1->6D-Glucose. Stachyose + H2O <=> D-Gal alpha 1->6D-Gal alpha 1->6D-Glucose + D-Fructose (R03635, EC 3.2.1.26). Catalysed by beta-fructofuranosidase: G9465_15155.
  D-Glucose 1-phosphate <=> alpha-D-Glucose 6-phosphate (R00959, EC 5.4.2.2). Catalysed by phosphomannomutase / phosphoglucomutase: glmM (G9465_03455).

Other genes on the map
  G9465_01150: Gfo/Idh/MocA family oxidoreductase [K28892; EC 1.1.1.376]
  G9465_05660: sugar kinase [K28886; EC 2.7.1.178, 2.7.1.58]
  G9465_11180: sugar kinase [K28886; EC 2.7.1.178, 2.7.1.58]

Compounds on the reference map, across all species
UDP-glucose; D-Glucose; UDP-alpha-D-galactose; D-Fructose 6-phosphate; Sucrose; D-Fructose; D-Glucose 1-phosphate; Glycerone phosphate; Glycerol; D-Glyceraldehyde 3-phosphate; D-Galactose; myo-Inositol; D-Mannose; Lactose; alpha-D-Glucose; alpha-D-Galactose 1-phosphate; Raffinose; D-Glyceraldehyde; alpha-D-Glucose 6-phosphate; D-Sorbitol; D-Tagatose; D-Galactonate; alpha-D-Galactose; D-Tagatose 6-phosphate; D-Galactose 6-phosphate; N-Acetyl-D-galactosamine; 2-Dehydro-3-deoxy-D-galactonate; alpha-D-Galactosyl-(1->3)-1D-myo-inositol; 2-Dehydro-3-deoxy-6-phospho-D-galactonate; Stachyose; Galactitol; D-Galactosamine; D-Galactono-1,5-lactone; D-Galactono-1,4-lactone; UDP-alpha-D-galactofuranose; D-Tagatose 1,6-bisphosphate; Lactose 6'-phosphate; Melibiitol; Epimelibiose; 3-beta-D-Galactosyl-sn-glycerol; Melibiose; D-Gal alpha 1->6D-Gal alpha 1->6D-Glucose; Galactan; Galactitol 1-phosphate; N-Acetyl-D-galactosamine 6-phosphate; D-Galactosamine 6-phosphate

This pathway is Galactose metabolism - Haloarcula sp. JP-L23.
KEGG pathway halj00052
Class: Metabolism > Carbohydrate metabolism

Modules complete in this genome
  Galactonate degradation, De Ley-Doudoroff pathway, galactonate => glycerate-3P (M00552)

Related pathways
  Glycolysis / Gluconeogenesis; Pentose phosphate pathway; Pentose and glucuronate interconversions; Fructose and mannose metabolism; Amino sugar and nucleotide sugar metabolism
